MapMan bin: RNA processing > organelle machinery > pre-mRNA splicing > plastidial RNA splicing > splicing factor (HPE1)
Species: Chenopodium quinoa
Database: MapMan bin assignment (PLAZA 5.0)
Identifier: 16.11.4.1.6
Parent bin: RNA processing > organelle machinery > pre-mRNA splicing > plastidial RNA splicing

Genes assigned to this bin (2):
- AUR62020959
- AUR62018459
